Sec pathway in Enterocloster bolteae ATCC BAA-613

Genome GCF_002234575.2 (Clostridia); 7 of 9 orthologous groups present.

- SecA, Preprotein translocase subunit SecA (COG0653): CGC65_RS25895 (WP_002571068.1, 857 aa)
- SecE, Preprotein translocase subunit SecE (COG0690): CGC65_RS26760 (WP_002566635.1, 86 aa)
- SecG, Protein translocase subunit SecG (COG1314): CGC65_RS20720 (WP_002569631.1, 84 aa)
- SecY, Preprotein translocase subunit SecY (COG0201): CGC65_RS26025 (WP_002566494.1, 438 aa)
- Srp, Signal recognition particle GTPase Srp/Ffh (COG0541): CGC65_RS15355 (WP_002567742.1, 458 aa)
- FtsY, Signal recognition particle GTPase FtsY (COG0552): CGC65_RS15525 (WP_002564305.1, 317 aa)
- YidC, Membrane protein insertase Oxa1/YidC/SpoIIIJ (COG0706): CGC65_RS30630 (WP_002569302.1, 438 aa)
Not found in this genome: SecB (COG1952), Oxa1 (COG1422)
